XMP biosynthesis via de novo pathway in Corynebacterium oculi

Class: Purine metabolism. Proteins placed by automatic annotation (unreviewed entries).

Sub-pathway: XMP from IMP
Step 1 of 1: IMP dehydrogenase (EC 1.1.1.205). Genes: guaB (Cocul_01019, A0A0Q0YD60)
  IMP + NAD(+) + H2O = XMP + NADH + H(+) [RHEA:11708]
